# Secondary metabolism > terpenoids > isoprenyl diphosphate biosynthesis > farnesyl diphosphate synthase

Organism: Oryza sativa ssp. japonica
Source: MapMan bin assignment (PLAZA 5.0)

Genes assigned to this bin (4):
- LOC4337260 (farnesyl pyrophosphate synthase)
- LOC4323892 (farnesyl pyrophosphate synthase)
- LOC4324245 (farnesyl pyrophosphate synthase)
- LOC4339489 (farnesyl pyrophosphate synthase)

Identifier: 9.1.3.2
Parent bin: Secondary metabolism > terpenoids > isoprenyl diphosphate biosynthesis
